Isoflavonoid biosynthesis - Carica papaya (papaya)
KEGG pathway cpap00943
Organism: Carica papaya (papaya) (Eukaryotes > Plants > Eudicots > Papaya family)
Derived from the reference map by orthology, which does not show that the pathway is active here.
Class: Metabolism > Biosynthesis of other secondary metabolites

Isoflavonoids are biologically active compounds, such as phytoestrogens, produced by pea family plants. While flavonoids (in the narrow sense) have the 2-phenylchromen-4-one backbone, isoflavonoids have the 3-phenylchromen-4-one backbone with no hydroxyl group substitution at position 2. Isoflavonoids are derived from the flavonoid biosynthesis pathway via liquiritigenin or naringenin.

## Reactions
Formononetin => 2'-Hydroxyformononetin. Formononetin + [Reduced NADPH---hemoprotein reductase] + Oxygen <=> 2'-Hydroxyformononetin + [Oxidized NADPH---hemoprotein reductase] + H2O (R06560, EC 1.14.14.89, 1.14.14.90). Catalysed by isoflavone/4'-methoxyisoflavone 2'-hydroxylase: 110822377.
Daidzein => 2'-Hydroxydaidzein. Daidzein + [Reduced NADPH---hemoprotein reductase] + Oxygen <=> 2'-Hydroxydaidzein + [Oxidized NADPH---hemoprotein reductase] + H2O (R06606, EC 1.14.14.90). Catalysed by isoflavone/4'-methoxyisoflavone 2'-hydroxylase: 110822377.
Pseudobaptigenin => 2',7-Dihydroxy-4',5'-methylenedioxyisoflavone. Pseudobaptigenin + [Reduced NADPH---hemoprotein reductase] + Oxygen <=> 2',7-Dihydroxy-4',5'-methylenedioxyisoflavone + [Oxidized NADPH---hemoprotein reductase] + H2O (R07746, EC 1.14.14.90). Catalysed by isoflavone/4'-methoxyisoflavone 2'-hydroxylase: 110822377.
Biochanin A => 2'-Hydroxybiochanin A. Biochanin A + [Reduced NADPH---hemoprotein reductase] + Oxygen <=> 2'-Hydroxybiochanin A + [Oxidized NADPH---hemoprotein reductase] + H2O (R06561, EC 1.14.14.90). Catalysed by isoflavone/4'-methoxyisoflavone 2'-hydroxylase: 110822377.
Genistein => 2'-Hydroxygenistein. Genistein + [Reduced NADPH---hemoprotein reductase] + Oxygen <=> 2'-Hydroxygenistein + [Oxidized NADPH---hemoprotein reductase] + H2O (R06607, EC 1.14.14.90). Catalysed by isoflavone/4'-methoxyisoflavone 2'-hydroxylase: 110822377.
